Urate degradation in Amycolatopsis acidiphila

Class: Purine metabolism. Proteins placed by automatic annotation (unreviewed entries).

Sub-pathway: (S)-allantoin from urate
Step 1 of 3: factor independent urate hydroxylase (EC 1.7.3.3). Genes: pucL (FNH06_26930, A0A558A365)
  urate + O2 + H2O = 5-hydroxyisourate + H2O2 [RHEA:21368]
